A KEGG organism pathway
Organism: Avibacterium volantium (Prokaryotes > Bacteria > other Gammaproteobacteria > Avibacterium)
Projected from a reference pathway through KEGG orthologs, so not all of it need apply to this organism.

[Reaction sequence 1]
(1) UDP-N-acetyl-alpha-D-glucosamine => UDP-N-acetyl-2-amino-2-deoxy-D-glucuronate. UDP-N-acetyl-alpha-D-glucosamine + 2 NAD+ + H2O <=> UDP-N-acetyl-2-amino-2-deoxy-D-glucuronate + 2 NADH + 2 H+ (R00421, EC 1.1.1.136). Catalysed by UDP-N-acetyl-D-glucosamine/UDP-N-acetyl-D-galactosamine dehydrogenase: algD (NCTC3438_01790).
(2) UDP-N-acetyl-2-amino-2-deoxy-D-glucuronate => UDP-2-acetamido-2-deoxy-alpha-D-ribo-hex-3-uluronate. UDP-N-acetyl-2-amino-2-deoxy-D-glucuronate + NAD+ <=> UDP-2-acetamido-2-deoxy-alpha-D-ribo-hex-3-uluronate + NADH + H+ (R10140, EC 1.1.1.335). Catalysed by UDP-N-acetyl-2-amino-2-deoxyglucuronate dehydrogenase: gfo_2 (NCTC3438_01791).
(3) UDP-2-acetamido-2-deoxy-alpha-D-ribo-hex-3-uluronate => UDP-2-acetamido-3-amino-2,3-dideoxy-alpha-D-glucuronate. UDP-2-acetamido-2-deoxy-alpha-D-ribo-hex-3-uluronate + L-Glutamate <=> UDP-2-acetamido-3-amino-2,3-dideoxy-alpha-D-glucuronate + 2-Oxoglutarate (R10141, EC 2.6.1.98). Catalysed by UDP-2-acetamido-2-deoxy-ribo-hexuluronate aminotransferase: arnB_2 (NCTC3438_01788).
(4) UDP-2-acetamido-3-amino-2,3-dideoxy-alpha-D-glucuronate => UDP-2,3-diacetamido-2,3-dideoxy-alpha-D-glucuronate. Acetyl-CoA + UDP-2-acetamido-3-amino-2,3-dideoxy-alpha-D-glucuronate <=> CoA + UDP-2,3-diacetamido-2,3-dideoxy-alpha-D-glucuronate (R10100, EC 2.3.1.201). Catalysed by UDP-2-acetamido-3-amino-2,3-dideoxy-glucuronate N-acetyltransferase: dapH (NCTC3438_01789).
(5) UDP-2,3-diacetamido-2,3-dideoxy-alpha-D-glucuronate <=> UDP-2,3-diacetamido-2,3-dideoxy-alpha-D-mannuronate (R09600, EC 5.1.3.23). Catalysed by UDP-GlcNAc3NAcA epimerase: mnaA (NCTC3438_01782).

[Reaction sequence 2]
(1) D-Glucose 1-phosphate => dTDP-glucose. dTTP + D-Glucose 1-phosphate <=> Diphosphate + dTDP-glucose (R02328, EC 2.7.7.24). Catalysed by glucose-1-phosphate thymidylyltransferase: rmlA2 (NCTC3438_00464).
(2) dTDP-glucose => dTDP-4-oxo-6-deoxy-D-glucose. dTDP-glucose <=> dTDP-4-oxo-6-deoxy-D-glucose + H2O (R06513, EC 4.2.1.46). Catalysed by dTDP-glucose 4,6-dehydratase: rffG (NCTC3438_00465).
(3) dTDP-4-oxo-6-deoxy-D-glucose <=> dTDP-4-dehydro-beta-L-rhamnose (R06514, EC 5.1.3.13). Catalysed by dTDP-4-dehydrorhamnose 3,5-epimerase: rfbC (NCTC3438_00462).
(4) dTDP-4-dehydro-beta-L-rhamnose => dTDP-L-rhamnose. dTDP-L-rhamnose + NADP+ <=> dTDP-4-dehydro-beta-L-rhamnose + NADPH + H+ (R02777, EC 1.1.1.133). Catalysed by dTDP-4-dehydrorhamnose reductase: rfbD (NCTC3438_00463).

[Further reactions]
  UDP-N-acetyl-alpha-D-glucosamine => UDP-2-acetamido-4-dehydro-2,6-dideoxyglucose. UDP-N-acetyl-alpha-D-glucosamine <=> UDP-2-acetamido-4-dehydro-2,6-dideoxyglucose + H2O (R10266, EC 4.2.1.135). Catalysed by UDP-N-acetylglucosamine 4,6-dehydratase: capD (NCTC3438_01778).
  UDP-N-acetyl-D-galactosamine => UDP-N-acetyl-D-galactosaminuronic acid. UDP-N-acetyl-D-galactosamine + 2 NAD+ + H2O <=> UDP-N-acetyl-D-galactosaminuronic acid + 2 NADH + 2 H+ (R06894, EC 1.1.1.-). Catalysed by UDP-N-acetyl-D-glucosamine/UDP-N-acetyl-D-galactosamine dehydrogenase: algD.
  D-Mannose 1-phosphate <=> GDP-mannose. GTP + D-Mannose 1-phosphate <=> Diphosphate + GDP-mannose (R00885, EC 2.7.7.13). Catalysed by mannose-1-phosphate guanylyltransferase: manC1 (NCTC3438_00458).
  D-Glucose 1-phosphate <=> UDP-glucose. UTP + D-Glucose 1-phosphate <=> Diphosphate + UDP-glucose (R00289, EC 2.7.7.9). Catalysed by UTP--glucose-1-phosphate uridylyltransferase: galU (NCTC3438_00318).
  N-Acetyl-alpha-D-glucosamine 1-phosphate => UDP-N-acetyl-alpha-D-glucosamine. UTP + N-Acetyl-alpha-D-glucosamine 1-phosphate <=> Diphosphate + UDP-N-acetyl-alpha-D-glucosamine (R00416, EC 2.7.7.23). Catalysed by bifunctional UDP-N-acetylglucosamine pyrophosphorylase / glucosamine-1-phosphate N-acetyltransferase: glmU (NCTC3438_00420).

[Other genes on the map]
  galE (NCTC3438_00995): UDP-glucose 4-epimerase [K01784; EC 5.1.3.2]
  manA (NCTC3438_01948): Mannose-6-phosphate isomerase [K01809; EC 5.3.1.8]
  algC (NCTC3438_00319): Phosphomannomutase/phosphoglucomutase [K01840; EC 5.4.2.8]

The pathway described above: O-Antigen nucleotide sugar biosynthesis - Avibacterium volantium
KEGG pathway avt00541
Class: Metabolism > Glycan biosynthesis and metabolism

[Modules complete in this genome]
  CMP-KDO biosynthesis, ribulose-5P => CMP-KDO (M00063)
  ADP-LDmanHep biosynthesis, sedoheptulose-7P => ADP-LDmanHep (M00064)
  dTDP-L-Rha biosynthesis, Glc-1P => dTDP-L-Rha (M00793)
  UDP-D-FucNAc4N biosynthesis, UDP-GlcNAc => UDP-D-FucNAc4N (M01037)
  UDP-ManNAc3NAcA biosynthesis, UDP-GlcNAc => UDP-ManNAc3NAcA (M01035)
